RNA processing > pre-mRNA splicing > U12-type-intron-specific minor spliceosome > U11/U12 small nuclear ribonucleoprotein particle (snRNP) > RNA chaperone (U11/U12-31K)
Helianthus annuus, MapMan bin assignment (PLAZA 5.0)

Identifier: 16.2.4.2.3
Parent bin: RNA processing > pre-mRNA splicing > U12-type-intron-specific minor spliceosome > U11/U12 small nuclear ribonucleoprotein particle (snRNP)

Genes assigned to this bin (1):
- HanXRQChr17g0546921
